# Photosynthesis > photophosphorylation > photosystem II > assembly > regulatory protein (Psb28)

Organism: Ananas comosus
Source: MapMan bin assignment (PLAZA 5.0)

Genes assigned to this bin (1):
- Aco008910

Identifier: 1.1.1.3.9
Parent bin: Photosynthesis > photophosphorylation > photosystem II > assembly
